MapMan bin: transport > misc;transport > sugars
Species: Chlamydomonas reinhardtii
Database: MapMan bin assignment (MapMan 3, JGI v5.5)
Parent bin: transport > misc;transport

Genes assigned to this bin (1):
- CHLRE_17g710850v5 (uncharacterized protein)
